EMBL GEMs Frankia symbiont of Datisca glomerata 4085684: Glycine, serine, alanine, and threonine metabolism
Organism: Frankia symbiont of Datisca glomerata 4085684
3 reactions and 2 genes.
The model file names no subsystems; reactions are grouped by the subsystem or pathway that their identifiers have in BiGG, VMH, KEGG or MetaCyc, so a group may be only a fragment of its pathway.

1. HSDx, EC 1.1.1.3
   L-Homoserine + NAD+ ⇌ L-Aspartate 4-semialdehyde + H+ + NADH  (cytosol)
   Genes: WP_013875017.1

2. L-allo-Threonine Aldolase (THRA2i), EC 4.1.2.5
   L-Allo-threonine → Acetaldehyde + Glycine  (cytosol)
   Genes: WP_013875009.1

3. Threonine aldolase (THRAi), EC 4.1.2.5
   L-Threonine → Acetaldehyde + Glycine  (cytosol)
   Genes: WP_013875009.1